Leucine Biosynthesis (SMP0395182)

Organism: Brachyspira pilosicoli B2904
Category: Metabolite Pathway / Metabolic
Propagated by homology from SMP0000831

Summary:
Leucine biosynthesis involves a five-step conversion process starting with the valine precursor 2-keto-isovalerate interacting with acetyl-CoA and water through a 2-isopropylmalate synthase resulting in Coenzyme A, hydrogen Ion and 2-isopropylmalic acid. The latter compound reacts with isopropylmalate isomerase which dehydrates the compound resulting in a Isopropylmaleate. This compound reacts with water through a isopropylmalate isomerase resulting in 3-isopropylmalate. This compound interacts with a NAD-driven D-malate / 3-isopropylmalate dehydrogenase results in 2-isopropyl-3-oxosuccinate. This compound interacts spontaneously with hydrogen resulting in the release of carbon dioxide and ketoleucine. Ketoleucine interacts in a reversible reaction with L-glutamic acid through a branched-chain amino-acid aminotransferase resulting in Oxoglutaric acid and L-leucine. L-leucine can then be exported outside the cytoplasm through a transporter: L-amino acid efflux transporter. In the final step, ketoleucine can be catalyzed to form L-leucine by branched-chain amino-acid aminotransferase (IlvE) and tyrosine aminotransferase (TryB). L-Glutamic acid can also be transformed into oxoglutaric acid by these two enzymes. Tyrosine aminotransferase can be suppressed by lecuine, and inhibited by 2-keto-isovarlerate and its end product, tyrosine. 2-ketoisocaproate can not be introduced if 2-keto-isovarlerate inhibit TyrB and IlvE is absent.

Reactions among these elements:
1. 3-Isopropylmalate + NAD => NADH + Hydrogen Ion + 2-Isopropyl-3-oxosuccinate; catalyst: 3-isopropylmalate dehydrogenase
2. 2-Isopropyl-3-oxosuccinate + Hydrogen Ion => Carbon dioxide + Ketoleucine
3. 3-Methyl-2-oxovaleric acid + Water + Acetyl-CoA => Coenzyme A + Hydrogen Ion + 2-Isopropylmalic acid; catalyst: 2-isopropylmalate synthase

Proteins:
Methyl-accepting chemotaxis sensory transducer; 2-isopropylmalate synthase; 3-isopropylmalate dehydratase large subunit; 3-isopropylmalate dehydratase small subunit; 3-isopropylmalate dehydrogenase; Aminotransferase

Genes in the diagram:
leuA, leuC, leuD, leuB

Compounds and other labels in the diagram:
2-Isopropyl-3-oxosuccinate; 2-Isopropylmalic acid; 3-Isopropylmalate; 3-isopropylmalate dehydratase small subunit ; 3-isopropylmalate dehydrogenase ; 3-Methyl-2-oxovaleric acid; Acetyl-CoA; Carbon dioxide; Coenzyme A; Hydrogen Ion; Isopropylmaleate; Ketoleucine; L-Glutamic acid; L-Leucine; NAD; NADH; Oxoglutaric acid; Protein; Water